One subsystem of EMBL GEMs Knoellia aerolata DSM 18566, a genome-scale metabolic model of Knoellia aerolata DSM 18566: 13 reactions and 18 genes.
The model file names no subsystems; reactions are grouped by the subsystem or pathway that their identifiers have in BiGG, VMH, KEGG or MetaCyc, so a group may be only a fragment of its pathway.

- L-Aspartate + ATP <=> 4-Phospho-L-aspartate + ADP in the cytosol. Aspartate kinase (EC 2.7.2.4), encoded by WP_035936808.1.
- L-Aspartate 4-semialdehyde + Nicotinamide adenine dinucleotide phosphate + Phosphate <=> 4-Phospho-L-aspartate + H+ + Nicotinamide adenine dinucleotide phosphate - reduced in the cytosol. Aspartate-semialdehyde dehydrogenase (EC 1.2.1.11), encoded by WP_035934054.1.
- L-Allo-threonine + Nicotinamide adenine dinucleotide phosphate <=> L-2-Amino-3-oxobutanoate + H+ + Nicotinamide adenine dinucleotide phosphate - reduced in the cytosol. L-allo-threonine dehydrogenase (EC 1.1.1.381), encoded by WP_035933378.1 or WP_035938530.1.
- L-Homoserine + Nicotinamide adenine dinucleotide phosphate <=> L-Aspartate 4-semialdehyde + H+ + Nicotinamide adenine dinucleotide phosphate - reduced in the cytosol. Homoserine dehydrogenase (NADPH) (EC 1.1.1.3), encoded by WP_035936663.1.
- L-Aspartate 4-semialdehyde + Pyruvate => 2,3-Dihydrodipicolinate + H+ + 2 H2O in the cytosol. Dihydrodipicolinate synthase, encoded by WP_035933754.1.
- 2,3-Dihydrodipicolinate + H+ + Nicotinamide adenine dinucleotide phosphate - reduced => Nicotinamide adenine dinucleotide phosphate + 2,3,4,5-Tetrahydrodipicolinate in the cytosol. Dihydrodipicolinate reductase (NADPH) (EC 1.3.1.26), encoded by WP_035936355.1.
- H2O + Succinyl-CoA + 2,3,4,5-Tetrahydrodipicolinate => Coenzyme A + N-Succinyl-2-L-amino-6-oxoheptanedioate in the cytosol. Tetrahydrodipicolinate succinylase (EC 2.3.1.117), encoded by WP_035940428.1 or WP_084108109.1 or WP_084108111.1.
- 2-Oxoglutarate + N-Succinyl-LL-2,6-diaminoheptanedioate <=> L-Glutamate + N-Succinyl-2-L-amino-6-oxoheptanedioate in the cytosol. Succinyldiaminopimelate transaminase (EC 2.6.1.17), encoded by WP_035931900.1 or WP_035938640.1.
- ATP + L-Homoserine => ADP + H+ + O-Phospho-L-homoserine in the cytosol. Homoserine kinase (EC 2.7.1.39), encoded by WP_035936530.1.
- H2O + O-Phospho-L-homoserine => Phosphate + L-Threonine in the cytosol. Threonine synthase (EC 4.2.3.1), encoded by WP_035936533.1.
- H2O + N-Succinyl-LL-2,6-diaminoheptanedioate => LL-2,6-Diaminoheptanedioate + Succinate in the cytosol. Succinyl-diaminopimelate desuccinylase (EC 3.5.1.18), encoded by WP_035932249.1 or WP_035940427.1.
- LL-2,6-Diaminoheptanedioate <=> Meso-2,6-Diaminoheptanedioate in the cytosol. Diaminopimelate epimerase (EC 5.1.1.7), encoded by WP_084108249.1.
- Meso-2,6-Diaminoheptanedioate + H+ => CO2 + L-Lysine in the cytosol. Diaminopimelate decarboxylase (EC 4.1.1.20), encoded by WP_035936536.1.

Subsystem: Threonine and Lysine Metabolism